Alpha-ribazole biosynthesis in Leptospira alexanderi serovar Manhao 3 str. L 60

Class: Nucleoside biosynthesis. Proteins placed by automatic annotation (unreviewed entries).

Sub-pathway: alpha-ribazole from 5,6-dimethylbenzimidazole
Step 1 of 2: nicotinate-nucleotide--dimethylbenzimidazole phosphoribosyltransferase (EC 2.4.2.21). Genes: cobT (LEP1GSC062_3955, V6IA01)
  5,6-dimethylbenzimidazole + nicotinate beta-D-ribonucleotide = alpha-ribazole 5'-phosphate + nicotinate + H(+) [RHEA:11196]
